Lipid metabolism > sphingolipid biosynthesis > ceramide synthase (LOH)
Triticum dicoccoides, MapMan bin assignment (PLAZA 5.0)

Identifier: 5.4.6
Parent bin: Lipid metabolism > sphingolipid biosynthesis

Genes assigned to this bin (10):
- TRIDC5BG032590
- TRIDC4AG012220
- LOC119309216 (ASC1-like protein 1)
- TRIDC6AG044180
- TRIDC6BG051880
- TRIDC4BG038200
- TRIDC5BG032320
- LOC119301527 (ASC1-like protein 1)
- LOC119301437 (ASC1-like protein 1)
- LOC119301380 (ASC1-like protein 1)
